Organism: Brachybacterium alimentarium. Proteins placed by automatic annotation (unreviewed entries).

Other members. Genes: efp (CIK66_16760, A0A2A3YFS2)

Pathway: polypeptide chain elongation (protein biosynthesis) in Brachybacterium alimentarium.
